Organism: Triticum urartu

Inferred computationally, by protein orthology, from the curated rice pathway; names of forms and residue numbers follow that pathway's proteins.

Steps:

Reaction 1: chlorophyllide a+phytyl-PP->chlorophyll a+diphosphate
chlorophyllide a + phytyl-PP => chlorophyll a + PPi
Takes place in: plastid stroma
Enzyme or catalyst: G4, chlorophyll synthetase activity (EC 2.5.1.62)
Where:
  phytyl-PP = (E)-3,7,11,15-tetramethylhexadec-2-en-1-yl diphosphate

Participating genes (1): G4

These steps make up the pathway: Chlorophyll a biosynthesis I
Plant Reactome R-TUR-1119412

Parent pathway: Cofactor biosyntheses